# Solute transport > carrier-mediated transport > MFS superfamily > anion transporter (NRT1/PTR)

Organism: Brachypodium distachyon
Source: MapMan bin assignment (PLAZA 5.0)

Genes assigned to this bin (80):
LOC100842363, Bradi2g56380, LOC100840481, LOC100834669, LOC100836126, Bradi2g17465, LOC100824149, LOC100834046, LOC100843132, LOC100843012, LOC100832094, LOC100836387, LOC100828861, LOC100824133, LOC100826308, LOC100831794, LOC100833117, LOC100840688, LOC100831418, LOC100827068, LOC100827725, Bradi2g24338, LOC100822929, Bradi2g24349, Bradi4g21106,
LOC100838903, Bradi4g27787, LOC100824280, LOC100844994, LOC100822843, LOC106866091, LOC112270659, LOC100841423, Bradi3g34600, LOC100833779, LOC100826962, LOC100830412, LOC100829990, LOC100838969, LOC100827435, LOC100841557, Bradi3g39990, LOC100841803, LOC100833145, LOC100832530, LOC100821248, LOC100837049, LOC100821921, LOC100844685, Bradi1g78703,
LOC100830165, LOC100826017, LOC100833158, LOC100843227, LOC100839445, LOC100829950, LOC100822947, LOC100835414, LOC100824402, LOC112268533, LOC100831352, LOC100833431, LOC100837652, LOC100845303, LOC100822523, LOC100830004, LOC100842028, LOC100823151, LOC100845467, LOC100832806, LOC100844390, LOC100836867, LOC100837483, LOC104585367, LOC100841051,
LOC100832542, LOC100830992, LOC100827803, LOC100846667, LOC104582926

Identifier: 24.2.2.9
Parent bin: Solute transport > carrier-mediated transport > MFS superfamily
